Pathway: Fructose and mannose metabolism - Massilia forsythiae
KEGG pathway mfy00051
Organism: Massilia forsythiae (Prokaryotes > Bacteria > Betaproteobacteria > Massilia)
Genes are placed on KEGG's reference pathway by orthology. The organism may not use every step.
Only part of this genome's gene assignments is listed here.
Class: Metabolism > Carbohydrate metabolism

GDP-Man biosynthesis, Fru-6P => GDP-Man (module M01000, complete in this genome):
(1) D-Fructose 6-phosphate <=> D-Mannose 6-phosphate. D-Mannose 6-phosphate <=> D-Fructose 6-phosphate (R00772, EC 5.3.1.8). Catalysed by mannose-1-phosphate guanylyltransferase / mannose-6-phosphate isomerase: HH212_00895.
(2) D-Mannose 6-phosphate <=> D-Mannose 1-phosphate (R01818, EC 5.4.2.8). Catalysed by phosphomannomutase: HH212_13460; phosphomannomutase / phosphoglucomutase: HH212_11775.
(3) D-Mannose 1-phosphate => GDP-mannose. GTP + D-Mannose 1-phosphate <=> Diphosphate + GDP-mannose (R00885, EC 2.7.7.13). Catalysed by mannose-1-phosphate guanylyltransferase: HH212_00900; mannose-1-phosphate guanylyltransferase / mannose-6-phosphate isomerase: HH212_00895.

GDP-6-deoxy-Tal biosynthesis, GDP-Man => GDP-6-deoxy-Tal (module M01019, complete in this genome):
(1) GDP-mannose => GDP-4-dehydro-6-deoxy-D-mannose. GDP-mannose <=> GDP-4-dehydro-6-deoxy-D-mannose + H2O (R00888, EC 4.2.1.47). Catalysed by GDPmannose 4,6-dehydratase: gmd (HH212_01005), gmd (HH212_10905).
(2) GDP-4-dehydro-6-deoxy-D-mannose => GDP-6-deoxy-D-talose. GDP-6-deoxy-D-talose + NAD+ <=> GDP-4-dehydro-6-deoxy-D-mannose + NADH + H+ (R03396, EC 1.1.1.135). Catalysed by GDP-6-deoxy-D-talose 4-dehydrogenase: HH212_10910. Alternatively: GDP-6-deoxy-D-talose + NADP+ <=> GDP-4-dehydro-6-deoxy-D-mannose + NADPH + H+ (R03398, EC 1.1.1.135). Catalysed by GDP-6-deoxy-D-talose 4-dehydrogenase: HH212_10910.

Further reactions:
* GDP-4-dehydro-6-deoxy-D-mannose => GDP-L-fucose. GDP-L-fucose + NADP+ <=> GDP-4-dehydro-6-deoxy-D-mannose + NADPH + H+ (R05692, EC 1.1.1.271). Catalysed by GDP-L-fucose synthase: HH212_01000.
* D-Fructose => D-Fructose 6-phosphate. ATP + D-Fructose <=> ADP + D-Fructose 6-phosphate (R00760, EC 2.7.1.4). Catalysed by fructokinase: HH212_06830.
* D-Fructose 1,6-bisphosphate => D-Fructose 6-phosphate. D-Fructose 1,6-bisphosphate + H2O <=> D-Fructose 6-phosphate + Orthophosphate (R00762, EC 3.1.3.11). Catalysed by fructose-1,6-bisphosphatase I: HH212_12480.
* D-Fructose 1,6-bisphosphate <=> D-Glyceraldehyde 3-phosphate. D-Fructose 1,6-bisphosphate <=> Glycerone phosphate + D-Glyceraldehyde 3-phosphate (R01068, EC 4.1.2.13). Catalysed by fructose-bisphosphate aldolase, class II: HH212_10765.
* D-Glyceraldehyde 3-phosphate <=> Glycerone phosphate (R01015, EC 5.3.1.1). Catalysed by triosephosphate isomerase (TIM): HH212_15950.
* D-Fructose 1-phosphate <=> Glycerone phosphate + D-Glyceraldehyde (R02568, EC 4.1.2.13). Catalysed by fructose-bisphosphate aldolase, class II: HH212_10765.
* D-Mannose => D-Mannose 6-phosphate. Protein N(pi)-phospho-L-histidine + D-Mannose <=> Protein histidine + D-Mannose 6-phosphate (R02630, EC 2.7.1.191). Catalysed by mannose PTS system EIIA component: HH212_04565.
* 1,4-beta-D-Mannan => D-Mannose. 1,4-beta-D-Mannan + (n-1) H2O <=> n D-Mannose (R01332, EC 3.2.1.78). Catalysed by mannan endo-1,4-beta-mannosidase: HH212_06805.
* L-Rhamnose <=> L-Rhamnulose (R02437, EC 5.3.1.14). Catalysed by L-rhamnose isomerase / sugar isomerase: rhaI (HH212_19650).
* 2,4-Diketo-3-deoxy-L-fuconate => (S)-Lactate. 2,4-Diketo-3-deoxy-L-fuconate + H2O <=> (S)-Lactate + Pyruvate (R10691, EC 3.7.1.26). Catalysed by 2,4-didehydro-3-deoxy-L-rhamnonate hydrolase: HH212_11240.
* L-Fucose => L-Fucono-1,5-lactone. L-Fucose + NAD+ <=> L-Fucono-1,5-lactone + NADH + H+ (R08926, EC 1.1.1.122). Catalysed by D-threo-aldose 1-dehydrogenase: HH212_14320.
* D-Mannitol 1-phosphate <=> Mannitol. D-Mannitol 1-phosphate + H2O <=> Mannitol + Orthophosphate (R02167, EC 3.1.3.22). Catalysed by mannitol-1-/sugar-/sorbitol-6-phosphatase: HH212_11380.

Modules complete in this genome:
* GDP-L-Fuc biosynthesis, GDP-Man => GDP-L-Fuc (M01016)
* GDP-Man biosynthesis, Fru-6P => GDP-Man (M01000)
* GDP-6-deoxy-Tal biosynthesis, GDP-Man => GDP-6-deoxy-Tal (M01019)
